Ubiquinone and other terpenoid-quinone biosynthesis in Francisella cf. novicida (strain Fx1)
Subsystem of Path2Models BMID000000142770, a genome-scale metabolic model of Francisella cf. novicida (strain Fx1). It holds 18 reactions and 10 genes.
The model assigns no subsystems; reactions are grouped by the KEGG pathway of their KEGG reaction, so a group may be only a fragment of its pathway. Arrows are two-way because the pipeline did not curate directions.

- H(+) + 2-methoxy-6-(all-trans-octaprenyl)phenol + S-adenosyl-L-homocysteine <-> S-adenosyl-L-methionine + 3-(all-trans-octaprenyl)benzene-1,2-diol in the intracellular. S-adenosyl-L-methionine:3-(all-trans-octaprenyl)benzene-1,2-diol 2-O-methyltransferase (EC 2.1.1.222, 2.1.1.64), encoded by FNFX1_0325.
- 3-(all-trans-octaprenyl)benzene-1,2-diol + H2O + NADP(+) <-> H(+) + 2-octaprenylphenol + dioxygen + NADPH in the intracellular. R04987 (EC 1.14.13.-), encoded by FNFX1_0447.
- H2O + NADP(+) + 2-Polyprenyl-6-hydroxyphenol <-> H(+) + dioxygen + 2-Polyprenylphenol + NADPH in the intracellular. 2-polyprenylphenol,NADPH:oxygen oxidoreductase (6-hydroxylating), encoded by FNFX1_0447.
- H2O + NADP(+) + 2-Polyprenyl-3-methyl-5-hydroxy-6-methoxy-1,4-benzoquinone <-> H(+) + dioxygen + NADPH + 2-Polyprenyl-3-methyl-6-methoxy-1,4-benzoquinone in the intracellular. R08775 (EC 1.14.13.-), encoded by FNFX1_1012.
- S-adenosyl-L-homocysteine + 2-Polyprenyl-3-methyl-6-methoxy-1,4-benzoquinone <-> S-adenosyl-L-methionine + 2-Polyprenyl-6-methoxy-1,4-benzoquinone in the intracellular. R08774 (EC 2.1.1.201), encoded by FNFX1_0449.
- H2O + 2-Polyprenyl-6-methoxy-1,4-benzoquinone <-> dioxygen + 2-Polyprenyl-6-methoxyphenol in the intracellular. R08773 (EC 1.14.13.-), encoded by FNFX1_1279.
- H(+) + S-adenosyl-L-homocysteine + 2-Polyprenyl-6-methoxyphenol <-> S-adenosyl-L-methionine + 2-Polyprenyl-6-hydroxyphenol in the intracellular. S-adenosyl-L-methionine:3-polyprenylcatechol 1-O-methyltransferase (EC 2.1.1.222), encoded by FNFX1_0325.
- S-adenosyl-L-homocysteine + Ubiquinone <-> S-adenosyl-L-methionine + 2-Polyprenyl-3-methyl-5-hydroxy-6-methoxy-1,4-benzoquinone in the intracellular. R08781 (EC 2.1.1.114, 2.1.1.64), encoded by FNFX1_0325.
- H(+) + S-adenosyl-L-homocysteine + Ubiquinone-8 <-> S-adenosyl-L-methionine + 5-hydroxy-6-methoxy-3-methyl-2-octaprenyl-1,4-benzoquinone in the intracellular. R05614 (EC 2.1.1.64), encoded by FNFX1_0325.
- H(+) + Phylloquinone + S-adenosyl-L-homocysteine <-> S-adenosyl-L-methionine + demethylphylloquinone in the intracellular. R06859 (EC 2.1.1.163), encoded by FNFX1_0449.
- H(+) + S-adenosyl-L-homocysteine + Menaquinone <-> S-adenosyl-L-methionine + 2-Demethylmenaquinone in the intracellular. S-adenosyl-L-methione:demethylmenaquinone methyltransferase (EC 2.1.1.163), encoded by FNFX1_0449.
- H(+) + S-adenosyl-L-homocysteine + 2-Octaprenyl-3-methyl-6-methoxy-1,4-benzoquinone <-> S-adenosyl-L-methionine + 6-methoxy-2-octaprenyl-1,4-benzoquinone in the intracellular. methyltransferase (EC 2.1.1.163, 2.1.1.201), encoded by FNFX1_0449.
- 2-methoxy-6-(all-trans-octaprenyl)phenol + dioxygen + NADPH <-> 6-methoxy-2-octaprenyl-1,4-benzoquinone + H2O + NADP(+) in the intracellular. R04989 (EC 1.14.13.-), encoded by FNFX1_1279.
- H(+) + H2O + NADP(+) + 2-Hexaprenyl-3-methyl-5-hydroxy-6-methoxy-1,4-benzoquinone <-> H(+) + dioxygen + NADPH + 2-Hexaprenyl-3-methyl-6-methoxy-1,4-benzoquinone in the intracellular. R04984 (EC 1.14.13.-), encoded by FNFX1_1012.
- 2-oxoglutarate + L-tyrosine zwitterion <-> 3-(4-hydroxyphenyl)pyruvate + L-glutamate in the intracellular. L-tyrosine:2-oxoglutarate aminotransferase (EC 2.6.1.1, 2.6.1.5, 2.6.1.57, 2.6.1.9), encoded by FNFX1_0403 or FNFX1_1192 or FNFX1_1761.
- 4-hydroxybenzoate + pyruvate <-> chorismate(2-) in the intracellular. chorismate pyruvate-lyase (4-hydroxybenzoate-forming) (EC 4.1.3.40), encoded by FNFX1_0378.
- H(+) + diphosphate(3-) + 4-Hydroxy-3-polyprenylbenzoate <-> 4-hydroxybenzoate + all-trans-Polyprenyl diphosphate in the intracellular. Polyisopentenylpyrolinate:4-hydroxybenzoate nonaprenyltransferase (EC 2.5.1.-, 2.5.1.39), encoded by FNFX1_0377.
- 4-hydroxybenzoate + all-trans-Octaprenyl diphosphate <-> diphosphate(3-) + 4-hydroxy-3-octaprenylbenzoate in the intracellular. all-trans-octaprenyl-diphosphate:4-hydroxybenzoate 3-octaprenyltransferase (EC 2.5.1.-, 2.5.1.39), encoded by FNFX1_0377.

Genes: FNFX1_0325, FNFX1_0447, FNFX1_0378, FNFX1_0377, FNFX1_0449, FNFX1_1012, FNFX1_1279, FNFX1_0403, FNFX1_1192, FNFX1_1761